Polypeptide chain elongation in Andalucia godoyi

Class: Protein biosynthesis. Proteins placed by automatic annotation (unreviewed entries).

Other members. Genes: ANDGO_05698 (A0A8K0AGV5)
